Hexose metabolism in Edwardsiella tarda FL6-60

Class: Carbohydrate metabolism. Proteins placed by automatic annotation (unreviewed entries).

Member: aldose 1-epimerase (EC 5.1.3.3). Genes: ETAF_2308 (A0A0H3DSY2)
  alpha-D-glucose = beta-D-glucose [RHEA:10264]
